Organism: Desulfurobacterium thermolithotrophum DSM 11699. Proteins placed by automatic annotation (unreviewed entries).

Member: UDP-N-acetylglucosamine diphosphorylase (EC 2.7.7.23); glucosamine-1-phosphate N-acetyltransferase (EC 2.3.1.157). Genes: glmU (Dester_1461, F0S210)
  N-acetyl-alpha-D-glucosamine 1-phosphate + UTP + H(+) = UDP-N-acetyl-alpha-D-glucosamine + diphosphate [RHEA:13509]
  alpha-D-glucosamine 1-phosphate + acetyl-CoA = N-acetyl-alpha-D-glucosamine 1-phosphate + CoA + H(+) [RHEA:13725]
Member: UDP-3-O-(3-hydroxymyristoyl)glucosamine N-acyltransferase (EC 2.3.1.191). Genes: lpxD (Dester_1105, F0S061)
  a UDP-3-O-[(3R)-3-hydroxyacyl]-alpha-D-glucosamine + a (3R)-hydroxyacyl-[ACP] = a UDP-2-N,3-O-bis[(3R)-3-hydroxyacyl]-alpha-D-glucosamine + holo-[ACP] + H(+) [RHEA:53836]

Pathway: LPS lipid A biosynthesis (bacterial outer membrane biogenesis) in Desulfurobacterium thermolithotrophum DSM 11699.
